Organism: Saccharum spontaneum
Source: MapMan bin assignment (PLAZA 5.0)

Subunit a (6):
Sspon.01G0037280-2C, Sspon.01G0037280-3D, Sspon.03G0003300-1A, Sspon.03G0003300-2B, Sspon.03G0003300-3C, Sspon.03G0003300-4D

Subunit c (12):
Sspon.03G0011580-1A, Sspon.03G0011580-2B, Sspon.03G0011580-3C, Sspon.05G0018540-1A, Sspon.05G0018540-2B, Sspon.05G0018540-3C, Sspon.05G0018540-4D, Sspon.07G0015990-1A, Sspon.07G0015990-2B, Sspon.07G0015990-3C, Sspon.07G0029200-1B, Sspon.07G0029200-2C

Subunit d (3):
Sspon.03G0012320-1A, Sspon.03G0012320-3C, Sspon.03G0012320-2B

Subunit e (2):
Sspon.08G0016660-1A, Sspon.08G0023940-1B

MapMan bin: Solute transport > primary active transport > V-type ATPase complex > membrane V0 subcomplex
Identifier: 24.1.1.1
Parent bin: Solute transport > primary active transport > V-type ATPase complex
Child terms with annotated genes: Solute transport > primary active transport > V-type ATPase complex > membrane V0 subcomplex > subunit a (6); Solute transport > primary active transport > V-type ATPase complex > membrane V0 subcomplex > subunit c (12); Solute transport > primary active transport > V-type ATPase complex > membrane V0 subcomplex > subunit d (3); Solute transport > primary active transport > V-type ATPase complex > membrane V0 subcomplex > subunit e (2)
